Thiamine metabolism in unclassified Clostridiales 2 (metagenomic species pangenome msp_1288)
Subsystem of Gut microbiome atlas model msp_1288, a genome-scale metabolic model of unclassified Clostridiales 2 (metagenomic species pangenome msp_1288). It holds 10 reactions.
The model file names no subsystems; reactions are grouped by the subsystem or pathway that their identifiers have in BiGG, VMH, KEGG or MetaCyc, so a group may be only a fragment of its pathway.

1. ATP:4-amino-5-hydroxymethyl-2-methylpyrimidine 5-phosphotransferase, EC 2.7.1.49
   ATP + Toxopyrimidine -> ADP + 4-Amino-5-phosphomethyl-2-methylpyrimidine  (cytosol)

2. ATP:4-amino-2-methyl-5-phosphomethylpyrimidine phosphotransferase, EC 2.7.4.7
   ATP + 4-Amino-5-phosphomethyl-2-methylpyrimidine <-> ADP + 4-Amino-2-methyl-5-diphosphomethylpyrimidine  (cytosol)

3. 2-Methyl-4-amino-5-hydroxymethylpyrimidine-diphosphate:4-methyl-5-, EC 2.5.1.3
   H+ + 4-Methyl-5--2-phosphoethyl-thiazole + 4-Amino-2-methyl-5-diphosphomethylpyrimidine <-> PPi + Thiamine phosphate  (cytosol)

4. thiamin phosphatase, extracellular, EC 3.1.3.-, 3.1.3.2
   H2O + Thiamine phosphate -> Phosphate + H+ + Thiamin  (cytosol)

5. ATP:thiamin pyrophosphotransferase, EC 2.7.6.2
   ATP + Thiamin -> AMP + TPP  (cytosol)

6. Thiamin diphosphate phosphohydrolase, EC 3.6.1.15
   H2O + TPP -> Phosphate + H+ + Thiamine phosphate  (cytosol)

7. ATP:thiamin pyrophosphotransferase, EC 2.7.4.15, 2.7.6.2
   ATP + TPP <-> ADP + Thiamin triphosphate  (cytosol)

8. ATP:4-methyl-5-(2-hydroxyethyl)-thiazole 2-phosphotransferase, EC 2.7.1.50
   ATP + 4-Methyl-5--2-hydroxyethyl-thiazole -> ADP + 4-Methyl-5--2-phosphoethyl-thiazole  (cytosol)

9. 1-Deoxy-D-xylulose-5-phosphate pyruvate-lyase (carboxylating), EC 2.2.1.7
   Pyruvate + H+ + Glyceraldehyde3-phosphate -> CO2 + 1-deoxy-D-xylulose5-phosphate  (cytosol)

10. L-cysteine:[ThiI] sulfurtransferase, EC 2.8.1.7
   L-Cysteine + C15811 <-> L-Alanine + C15812  (cytosol)